Selenocysteinyl-tRNA(Sec) biosynthesis in Paucilactobacillus oligofermentans DSM 15707 = LMG 22743

Class: Aminoacyl-tRNA biosynthesis. Proteins placed by automatic annotation (unreviewed entries).

Sub-pathway: L-seryl-tRNA(Sec) from L-serine and tRNA(Sec)
Step 1 of 1: serine--tRNA ligase (EC 6.1.1.11). Genes: serS (FC70_GL000150, A0A0R1RLR1)
  tRNA(Sec) + L-serine + ATP = L-seryl-tRNA(Sec) + AMP + diphosphate + H(+) [RHEA:42580]
  tRNA(Ser) + L-serine + ATP = L-seryl-tRNA(Ser) + AMP + diphosphate + H(+) [RHEA:12292]
